Protein homeostasis > ubiquitin-proteasome system > ubiquitin-fold protein conjugation > Cullin-based ubiquitylation complexes > CUL3-BTB E3 ubiquitin ligase complexes > BTB/POZ substrate adaptor activities > substrate adaptor (DOT3)
Arabidopsis thaliana, MapMan bin assignment (PLAZA 5.0)

Identifier: 19.2.2.8.2.2.10
Parent bin: Protein homeostasis > ubiquitin-proteasome system > ubiquitin-fold protein conjugation > Cullin-based ubiquitylation complexes > CUL3-BTB E3 ubiquitin ligase complexes > BTB/POZ substrate adaptor activities

Genes assigned to this bin (1):
- AT5G48800 (Phototropic-responsive NPH3 family protein)
